Organism: Populus trichocarpa
Source: MapMan bin assignment (PLAZA 5.0)

Genes assigned to this bin (1):
- LOC7457755 (altered inheritance rate of mitochondria protein 25)

MapMan bin: Lipid metabolism > lipid trafficking > endoplasmic reticulum-plastid lipid transfer > phospholipid transverse translocation > phospholipid scramblase
Identifier: 5.8.2.1.2
Parent bin: Lipid metabolism > lipid trafficking > endoplasmic reticulum-plastid lipid transfer > phospholipid transverse translocation
